Regulon: GRMZM2G111415 targets (part 2 of 3)
Species: Zea mays
Database: PlantRegMap
Family: ERF
Method: promoter scan with the factor's binding motif, no further support

Genes with the motif in their promoter, continued:
GRMZM2G173429, GRMZM2G038855, GRMZM2G408897, GRMZM2G107120, GRMZM2G347995, GRMZM2G039983, GRMZM6G879422, GRMZM2G113696, GRMZM2G066213, GRMZM2G410428, GRMZM5G803881, GRMZM2G008234, GRMZM2G350633, GRMZM2G405499, AC217121.3_FG007, GRMZM2G152827, AC209073.3_FG002, GRMZM6G435471, GRMZM2G127632, GRMZM2G386229, GRMZM2G072292, GRMZM2G074254, AC187209.5_FG003, GRMZM2G355229, GRMZM2G412503,
GRMZM2G136058, GRMZM2G337714, GRMZM2G115240, GRMZM2G450166, GRMZM2G064042, GRMZM2G071575, AC206968.3_FG001, AC213463.3_FG002, GRMZM2G038034, GRMZM2G044740, GRMZM2G008029, GRMZM2G001180, GRMZM2G368663, GRMZM2G002010, GRMZM2G377761, GRMZM2G053303, GRMZM2G094083, GRMZM5G819246, AC205155.3_FG001, GRMZM2G328438, AC197764.4_FG003, GRMZM2G081883, GRMZM2G015908, GRMZM2G152523, AC205413.4_FG001,
GRMZM2G700407, GRMZM2G407825, GRMZM2G164277, GRMZM2G077780, GRMZM2G477205, GRMZM2G071294, AC200065.5_FG009, GRMZM2G452453, GRMZM2G701441, GRMZM2G043279, GRMZM2G488465, GRMZM2G149847, AC194031.3_FG002, GRMZM2G155043, GRMZM2G090693, GRMZM2G404121, GRMZM2G171961, GRMZM2G059088, GRMZM2G126128, GRMZM2G091964, GRMZM5G837876, GRMZM2G338672, GRMZM2G053711, GRMZM5G891165, GRMZM2G120784,
GRMZM5G886185, GRMZM2G107121, GRMZM2G147596, GRMZM2G029623, AC191064.3_FG007, GRMZM2G466563, AC155376.2_FG005, GRMZM2G128895, GRMZM2G149265, GRMZM2G358161, AC212394.4_FG010, GRMZM2G313041, GRMZM2G383122, GRMZM2G005013, GRMZM2G030695, MIR528a, GRMZM5G821791, GRMZM2G471970, GRMZM2G704335, GRMZM2G098822, GRMZM2G383833, GRMZM2G429241, AY530952.1_FG001, GRMZM5G832108, GRMZM2G004996,
GRMZM2G018472, GRMZM5G877500, GRMZM2G434792, GRMZM2G042607, GRMZM2G160560, GRMZM2G353209, GRMZM2G060987, GRMZM2G326335, GRMZM2G152408, GRMZM2G397948, GRMZM2G089365, GRMZM2G174834, GRMZM2G152057, GRMZM2G081486, AC202076.3_FG009, GRMZM2G703555, GRMZM2G037164, GRMZM2G116939, GRMZM2G416684, GRMZM2G700198, GRMZM2G161868, GRMZM2G119745, GRMZM6G312238, GRMZM2G002646, GRMZM2G076602,
GRMZM2G440208, GRMZM5G887716, GRMZM2G300348, AC196025.3_FG009, GRMZM2G417843, GRMZM2G366520, GRMZM2G027862, GRMZM2G141503, GRMZM2G118345, GRMZM2G106834, GRMZM2G161641, GRMZM5G877590, GRMZM2G115909, GRMZM2G013936, AC213431.4_FG002, GRMZM2G463318, GRMZM2G171045, AC205502.4_FG004, GRMZM2G433117, GRMZM2G122172, GRMZM2G118919, GRMZM2G322024, GRMZM2G011919, GRMZM2G097502, GRMZM2G046888,
GRMZM2G031280, GRMZM2G145059, GRMZM2G118312, GRMZM2G037683, GRMZM2G102583, GRMZM2G338693, GRMZM2G349193, GRMZM2G461905, GRMZM2G046472, GRMZM2G088819, GRMZM2G056393, GRMZM2G392513, GRMZM2G102242, GRMZM2G030821, GRMZM2G051009, GRMZM2G333565, GRMZM2G039867, GRMZM5G855860, GRMZM2G338158, GRMZM2G040828, AC194828.3_FG004, GRMZM2G362368, GRMZM2G045809, GRMZM2G162968, AC191704.3_FG007,
GRMZM2G136534, GRMZM2G020288, GRMZM2G406830, GRMZM2G027914, GRMZM2G179651, GRMZM2G076896, GRMZM2G080262, GRMZM2G104246, GRMZM2G106376, GRMZM2G016936, GRMZM2G049893, GRMZM2G109133, GRMZM2G160606, GRMZM2G066029, GRMZM2G321427, GRMZM5G881172, GRMZM2G386525, GRMZM2G307604, GRMZM2G431885, GRMZM2G134863, GRMZM2G435120, GRMZM5G824405, GRMZM2G115357, GRMZM2G106511, GRMZM2G180618,
GRMZM2G120954, GRMZM2G160041, GRMZM5G863076, GRMZM2G455859, GRMZM2G540133, GRMZM2G352891, GRMZM2G085550, GRMZM2G353024, AC190609.3_FG003, GRMZM2G073743, GRMZM2G127416, GRMZM2G119209, GRMZM2G123362, GRMZM2G135367, AC225718.2_FG006, GRMZM2G457347, AC195946.3_FG003, GRMZM2G069932, GRMZM5G875456, GRMZM2G002630, GRMZM2G321717, GRMZM2G023081, GRMZM2G084938, GRMZM2G023239, GRMZM2G140116,
GRMZM2G334142, GRMZM2G114182, GRMZM2G117250, GRMZM2G087196, AC209062.3_FG002, GRMZM2G300944, GRMZM2G080507, GRMZM2G114998, GRMZM2G068455, GRMZM2G342655, GRMZM2G149786, GRMZM2G448126, AC159612.1_FG007, GRMZM2G367355, AC226227.2_FG004, GRMZM2G107395, GRMZM2G367886, AC207107.4_FG001, GRMZM2G123407, GRMZM2G469721, GRMZM2G362952, GRMZM2G003252, GRMZM2G700405, GRMZM2G000749, GRMZM2G053958,
GRMZM2G094850, GRMZM2G118586, GRMZM2G392798, GRMZM2G367267, GRMZM2G702552, GRMZM2G391042, GRMZM2G017429, GRMZM2G426156, GRMZM2G332225, GRMZM2G090559, AC200881.4_FG007, GRMZM2G466428, GRMZM2G102088, GRMZM2G006981, GRMZM2G302601, GRMZM2G156206, GRMZM2G176352, AC233887.1_FG005, GRMZM2G302499, GRMZM2G084248, GRMZM2G027344, GRMZM2G117230, GRMZM2G386987, GRMZM2G168299, GRMZM2G378949,
GRMZM2G071659, GRMZM2G149410, AC234152.1_FG002, GRMZM2G061143, GRMZM2G181258, GRMZM2G083068, GRMZM2G153138, GRMZM2G430623, GRMZM2G704352, GRMZM2G464152, GRMZM5G856878, GRMZM5G803318, GRMZM2G004736, GRMZM2G051866, GRMZM2G476049, GRMZM2G371839, GRMZM2G411649, GRMZM2G064584, GRMZM2G057258, GRMZM2G341378, GRMZM2G014618, GRMZM2G092409, GRMZM2G331522, GRMZM2G591605, AC185415.3_FG005,
GRMZM2G481964, GRMZM2G361842, GRMZM2G121871, GRMZM2G094050, GRMZM2G001500, AC217977.3_FG003, AC200234.3_FG001, GRMZM2G107562, GRMZM2G070649, GRMZM2G159822, AC198414.2_FG001, GRMZM2G143330, GRMZM2G054111, GRMZM2G704130, AC205251.3_FG002, GRMZM2G070392, GRMZM2G050384, GRMZM2G172368, GRMZM2G102475, GRMZM2G119523, GRMZM2G159221, GRMZM2G168956, GRMZM2G158179, GRMZM2G051168, GRMZM2G443345,
AC214613.3_FG003, GRMZM2G478965, GRMZM2G149952, GRMZM2G145104, GRMZM2G175782, GRMZM2G073380, GRMZM2G570791, GRMZM2G413066, GRMZM2G043250, GRMZM2G702391, GRMZM2G008665, GRMZM2G061439, GRMZM2G000035, GRMZM2G316889, GRMZM2G091031, GRMZM2G467435, GRMZM2G003814, GRMZM2G010384, GRMZM2G030118, AC220924.2_FG004, GRMZM2G701066, GRMZM2G026229, GRMZM2G126367, GRMZM2G336678, GRMZM2G134955,
GRMZM2G139458, GRMZM2G702697, GRMZM2G112205, GRMZM2G123940, GRMZM2G149837, GRMZM2G320521, GRMZM2G174137, GRMZM5G845230, GRMZM2G159404, GRMZM2G047677, GRMZM2G108023, GRMZM2G117369, GRMZM2G318180, GRMZM2G083497, GRMZM2G342687, GRMZM2G414949, GRMZM2G071401, GRMZM2G165521, GRMZM2G055527, GRMZM2G371056, GRMZM2G064590, GRMZM2G390804, GRMZM2G326560, GRMZM2G119383, GRMZM2G393716,
GRMZM2G069500, AC211394.4_FG004, GRMZM5G815851, GRMZM2G148998, GRMZM2G132431, GRMZM6G613247, GRMZM2G139900, GRMZM2G398628, AC184775.2_FG002, GRMZM2G180478, GRMZM2G026558, GRMZM2G014705, GRMZM2G075942, GRMZM2G057006, GRMZM2G026258, GRMZM2G509876, GRMZM2G703370, GRMZM2G156110, GRMZM2G432774, GRMZM2G046933, GRMZM2G089273, GRMZM2G330049, AC195860.3_FG002, GRMZM2G326263, AC226736.2_FG002,
GRMZM2G021921, GRMZM2G096962, GRMZM2G106053, GRMZM2G145690, GRMZM2G072337, GRMZM2G328612, GRMZM2G104092, GRMZM2G338916, GRMZM2G414278, GRMZM5G862276, GRMZM2G082097, GRMZM2G463996, GRMZM2G176489, GRMZM2G430729, GRMZM2G170472, GRMZM2G161514, GRMZM2G474769, GRMZM2G150876, GRMZM2G090642, GRMZM2G099340, GRMZM2G066700, GRMZM5G894233, GRMZM2G416388, GRMZM2G090725, GRMZM2G139407,
GRMZM2G375064, GRMZM2G318652, AC149828.2_FG004, GRMZM2G309025, GRMZM2G040672, GRMZM2G064563, GRMZM2G361376, GRMZM2G092632, GRMZM2G170307, AC210013.4_FG007, GRMZM2G086237, GRMZM2G409473, GRMZM2G701204, GRMZM2G146346, GRMZM2G351966, GRMZM2G037505, GRMZM2G134539, AC217295.3_FG005, GRMZM2G177412, GRMZM2G082302, GRMZM2G090718, GRMZM2G350819, AC208916.3_FG003, GRMZM6G451610, GRMZM2G463738,
GRMZM2G103864, GRMZM2G034631, GRMZM2G468799, AC213398.3_FG005, GRMZM2G061105, GRMZM2G104456, GRMZM2G413647, AF546187.1_FG012, GRMZM5G846185, GRMZM2G097623, GRMZM2G400109, GRMZM2G160685, GRMZM2G327394, AC208892.3_FG005, GRMZM2G119248, GRMZM5G860214, GRMZM2G069528, GRMZM2G148721, GRMZM2G082112, GRMZM2G098999, GRMZM2G035008, GRMZM2G137413, GRMZM2G552956, GRMZM2G324973, GRMZM2G124602,
GRMZM2G056988, GRMZM2G159357, GRMZM5G813909, AC220927.3_FG001, GRMZM2G018254, GRMZM2G014400, GRMZM2G386170, GRMZM5G882399, AC198743.3_FG008, GRMZM2G423643, GRMZM2G051753, GRMZM2G004222, GRMZM2G153350, RAB2A, GRMZM2G451231, GRMZM2G055413, GRMZM2G177432, GRMZM2G312602, GRMZM2G477688, GRMZM2G034206, GRMZM2G475185, GRMZM2G140752, GRMZM2G034421, GRMZM2G087161, GRMZM2G154114,
GRMZM2G453978, GRMZM2G099628, AC204298.3_FG006, GRMZM2G582965, GRMZM2G020676, GRMZM2G019027, GRMZM2G139199, GRMZM2G393070, GRMZM2G034069, GRMZM5G859999, GRMZM2G161447, gz16, GRMZM2G398506, GRMZM2G047969, GRMZM2G473274, GRMZM2G173358, GRMZM2G116292, GRMZM2G313754, GRMZM5G842165, AC212576.4_FG001, GRMZM2G091825, GRMZM2G435761, GRMZM2G142836, GRMZM2G009936, AC177924.2_FG003,
GRMZM2G475362, AC214503.3_FG008, GRMZM2G074307, GRMZM2G104626, GRMZM2G172230, AC205122.4_FG007, GRMZM2G127266, GRMZM2G167658, AC183817.2_FG002, GRMZM2G014826, GRMZM2G171383, GRMZM2G147158, GRMZM2G153635, GRMZM2G429322, AC187099.5_FG005, GRMZM2G062574, GRMZM5G891371, GRMZM2G062476, GRMZM2G093826, GRMZM5G865036, GRMZM2G040309, GRMZM2G127683, GRMZM2G005788, GRMZM2G165351, GRMZM2G464523,
GRMZM2G443111, GRMZM2G074773, GRMZM2G400238, GRMZM2G092556, GRMZM2G046590, AC186164.3_FG001, GRMZM2G390400, GRMZM2G380014, GRMZM2G701998, GRMZM2G111482, GRMZM2G381404, GRMZM2G096458, GRMZM2G404530, GRMZM2G142816, GRMZM2G443776, GRMZM2G012761, GRMZM2G033388, GRMZM2G000652, GRMZM2G480809, GRMZM5G860632, GRMZM2G074414, sbp5, AC190913.3_FG002, GRMZM2G036455, GRMZM2G424147,
GRMZM5G808836, GRMZM2G075845, GRMZM2G171203, GRMZM2G175269, GRMZM2G181376, GRMZM2G316679, AC214502.2_FG009, GRMZM5G843892, GRMZM2G392700, GRMZM2G149824, GRMZM2G007021, GRMZM2G100114, GRMZM2G128268, GRMZM2G444748, GRMZM2G147834, GRMZM2G340139, GRMZM2G058612, GRMZM2G036534, GRMZM2G344781, GRMZM2G094828, GRMZM2G100349, GRMZM5G842410, AC195235.3_FG003, GRMZM2G107501, GRMZM6G829919,
GRMZM2G020305, GRMZM2G104286, GRMZM2G434506, GRMZM2G310410, GRMZM2G032042, GRMZM5G805008, GRMZM2G464515, GRMZM2G364272, GRMZM2G316223, GRMZM2G020548, GRMZM2G054050, GRMZM2G144020, GRMZM2G007915, GRMZM5G830839, GRMZM2G166032, GRMZM2G054615, GRMZM2G085068, GRMZM2G177284, AC199771.4_FG001, GRMZM2G420883, GRMZM2G113418, GRMZM2G046011, GRMZM2G044273, GRMZM2G100579, GRMZM5G805609,
GRMZM2G416733, GRMZM2G160887, GRMZM2G413943, AC187263.4_FG001, GRMZM2G095851, GRMZM2G433253, GRMZM2G148867, GRMZM2G426046, GRMZM5G860976, GRMZM2G047262, GRMZM2G030823, GRMZM2G139284, GRMZM2G355185, GRMZM2G073377, GRMZM2G149392, GRMZM2G167933, GRMZM2G080575, GRMZM2G461666, GRMZM2G141634, GRMZM2G104768, GRMZM5G832114, GRMZM2G171934, GRMZM2G441541, AC196395.3_FG001, GRMZM5G845782,
GRMZM2G020766, GRMZM2G014917, AC197699.3_FG003, GRMZM2G378217, GRMZM2G458549, GRMZM2G066047, GRMZM5G880966, GRMZM2G381470, GRMZM2G443829, GRMZM2G303463, GRMZM5G880306, GRMZM2G108828, AC207814.3_FG003, GRMZM2G099978, GRMZM2G164440, GRMZM2G405815, GRMZM2G113365, GRMZM2G113532, GRMZM2G436703, GRMZM2G704199, GRMZM2G325650, GRMZM2G014444, GRMZM2G008367, AC198871.3_FG002, GRMZM2G154182,
GRMZM2G078723, GRMZM2G047208, GRMZM5G880993, GRMZM2G388134, AC217050.4_FG001, GRMZM2G012404, GRMZM2G103841, GRMZM2G060344, GRMZM2G334628, GRMZM2G130678, GRMZM2G056702, AC190841.2_FG007, GRMZM2G522737, GRMZM2G113579, GRMZM2G456000, GRMZM2G025078, GRMZM5G862799, GRMZM2G011483, GRMZM2G133048, AC205250.3_FG006, GRMZM2G139198, GRMZM2G409265, GRMZM2G148675, AC217910.3_FG006, GRMZM2G702806,
EF517601.1_FG014, GRMZM2G359874, GRMZM2G325749, GRMZM2G062076, GRMZM2G125596, GRMZM2G075368, GRMZM2G169182, GRMZM2G098214, GRMZM2G303244, GRMZM2G174558, GRMZM2G007028, GRMZM2G138198, GRMZM2G162840, GRMZM2G142443, GRMZM2G400135, GRMZM5G803685, GRMZM2G366698, GRMZM2G062524, GRMZM2G018074, GRMZM2G152808, AC190652.3_FG001, GRMZM2G033828, AC211585.3_FG004, GRMZM2G137308, GRMZM2G329909,
GRMZM5G894416, GRMZM2G125527, GRMZM2G049906, tga1, GRMZM2G031545, GRMZM2G470862, GRMZM5G857379, AC202069.3_FG002, GRMZM2G133919, GRMZM2G141205, GRMZM2G111906, GRMZM2G379252, GRMZM2G313737, GRMZM2G123461, AC192381.3_FG004, GRMZM2G043338, GRMZM2G006424, GRMZM2G053803, GRMZM2G082874, GRMZM2G131309, GRMZM2G104347, AC234203.1_FG004, GRMZM2G089688, GRMZM2G430115, GRMZM2G099765,
GRMZM2G012306, GRMZM2G013457, GRMZM2G139369, AC196475.3_FG004, GRMZM2G080767, GRMZM2G391164, GRMZM5G865943, GRMZM2G312827, GRMZM2G516301, AC183950.2_FG004, GRMZM2G088778, GRMZM2G032282, GRMZM2G036288, GRMZM2G017237, GRMZM2G058095, GRMZM2G018022, GRMZM2G180205, GRMZM2G701013, GRMZM2G077208, GRMZM2G440348, AC197029.3_FG003, GRMZM2G108090, GRMZM2G147667, GRMZM2G360529, GRMZM2G447455,
GRMZM2G003775, GRMZM2G408038, GRMZM2G066876, AC198725.4_FG004, GRMZM2G070553, GRMZM2G159218, GRMZM6G865522, GRMZM5G868324, GRMZM2G101769, GRMZM2G113244, GRMZM2G406331, AC210834.4_FG006, GRMZM2G089873, GRMZM2G062826, GRMZM2G061821, GRMZM2G155767, GRMZM2G701985, GRMZM2G137820, GRMZM2G404011, GRMZM2G002440, GRMZM2G394237, GRMZM2G011385, GRMZM2G032047, GRMZM2G435338, MIR169a,
GRMZM5G827205, GRMZM2G473389, GRMZM2G567897, AC186417.3_FG004, GRMZM2G046111, GRMZM2G117999, GRMZM2G095631, GRMZM2G179685, GRMZM2G318662, GRMZM2G157379, GRMZM2G151216, GRMZM2G327263, GRMZM2G066516, GRMZM2G379179, GRMZM2G019183, GRMZM2G149943, GRMZM2G001915, GRMZM2G103047, GRMZM2G085872, GRMZM2G100776, GRMZM2G355523, GRMZM2G060822, GRMZM2G011436, GRMZM2G167865, GRMZM2G380619,
AC194970.5_FG001, GRMZM2G070542, GRMZM2G480282, AC219035.2_FG006, GRMZM2G095807, GRMZM2G124051, GRMZM2G303587, GRMZM2G062230, GRMZM2G012046, GRMZM2G321747, GRMZM2G473411, GRMZM2G362021, GRMZM2G163539, GRMZM2G099186, GRMZM2G003821, GRMZM2G149994, GRMZM2G167794, GRMZM2G130333, GRMZM5G847431, GRMZM2G161891, GRMZM2G173315, GRMZM2G428765, GRMZM2G075901, GRMZM2G072973, GRMZM2G418206,
GRMZM2G439198, GRMZM2G311898, GRMZM2G173067, GRMZM2G030814, GRMZM2G474092, AC199777.3_FG001, GRMZM2G556078, GRMZM2G474076, GRMZM2G052277, AC214771.3_FG002, GRMZM2G166245, GRMZM2G023242, GRMZM2G419694, GRMZM2G010362, GRMZM5G881029, GRMZM2G304144, GRMZM5G897958, GRMZM2G371271, AC207619.3_FG001, GRMZM2G006678, AC207756.3_FG001, GRMZM2G039254, GRMZM2G453388, AC233967.1_FG001, GRMZM2G045452,
GRMZM2G149126, GRMZM2G119203, GRMZM2G454594, GRMZM5G824524, GRMZM5G868588, GRMZM2G030263, GRMZM2G009624, GRMZM2G398533, GRMZM2G062412, GRMZM2G455828, GRMZM2G016926, AC188718.3_FG005, GRMZM2G147974, GRMZM2G364597, GRMZM2G155437, GRMZM2G358537, GRMZM2G057486, GRMZM2G429128, GRMZM2G702755, GRMZM2G702081, GRMZM2G376619, GRMZM2G359581, GRMZM2G700955, GRMZM2G023049, GRMZM2G150598,
GRMZM2G337532, GRMZM2G085116, GRMZM2G400175, GRMZM2G350795, GRMZM2G328725, GRMZM2G159364, GRMZM2G004466, GRMZM2G106280, GRMZM2G021896, GRMZM2G392176, GRMZM2G007249, AC205471.4_FG007, GRMZM2G421791, GRMZM2G308034, GRMZM5G800286, AC233922.1_FG008, GRMZM2G461936, GRMZM2G156910, GRMZM2G047572, AC217811.3_FG002, GRMZM2G179005, GRMZM5G829928, AC195536.3_FG006, GRMZM2G091383, GRMZM2G478414,
AC234160.1_FG003, GRMZM2G420224, GRMZM2G151564, GRMZM2G415117, GRMZM2G142266, GRMZM2G075594, GRMZM5G828278, AC201798.4_FG005, GRMZM2G135849, GRMZM2G067984, GRMZM2G149903, GRMZM5G839762, GRMZM2G444100, GRMZM2G142700, AC194912.3_FG003, GRMZM2G174149, GRMZM2G018721, GRMZM2G111172, AC191548.3_FG005, GRMZM2G168913, GRMZM2G119117, GRMZM2G148249, GRMZM2G301932, GRMZM2G132468, GRMZM5G895573,
GRMZM2G151717, GRMZM2G071253, AC211357.4_FG004, GRMZM2G066555, GRMZM2G383594, GRMZM2G180975, GRMZM2G013264, GRMZM2G132944, GRMZM2G022052, GRMZM2G162238, GRMZM2G111622, GRMZM2G021149, GRMZM2G324276, GRMZM2G124684, GRMZM2G413829, GRMZM2G328309, GRMZM2G582351, AC186613.4_FG003, GRMZM2G129681, GRMZM2G701269, GRMZM2G479018, GRMZM2G559610, GRMZM2G124477, GRMZM2G397044, GRMZM2G147213,
GRMZM2G327051, GRMZM2G121878, GRMZM2G033138, GRMZM2G117401, GRMZM5G887633, GRMZM2G056431, GRMZM2G077643, GRMZM2G108741, GRMZM2G001981, GRMZM2G358050, GRMZM5G817559, GRMZM2G159169, GRMZM2G056989, GRMZM5G826020, GRMZM2G106683, GRMZM2G417770, GRMZM2G031591, MIR169h, GRMZM2G392554, GRMZM2G314954, GRMZM2G382794, GRMZM2G055566, GRMZM2G449123, GRMZM2G306105, GRMZM2G100412,
GRMZM2G410479, GRMZM2G373447, GRMZM2G032028, GRMZM2G163713, GRMZM2G151266, GRMZM2G109627, GRMZM2G077045, GRMZM2G079308, GRMZM2G477743, GRMZM2G025458, GRMZM2G372068, GRMZM2G077150, GRMZM2G459503, GRMZM2G147443, GRMZM2G394638, GRMZM2G124718, GRMZM2G063798, GRMZM2G431344, GRMZM2G425148, GRMZM2G441115, GRMZM2G007404, GRMZM2G158403, GRMZM2G416544, GRMZM2G351239, GRMZM2G368486,
GRMZM2G359956, GRMZM2G048644, GRMZM5G838812, GRMZM2G174803, GRMZM2G000510, GRMZM2G704406, GRMZM2G003732, AC212835.3_FG010, GRMZM2G084195, GRMZM5G871222, GRMZM2G409722, AC214267.3_FG004, GRMZM2G377079, GRMZM2G430266, GRMZM2G153722, GRMZM2G073928, GRMZM2G178886, GRMZM2G067921, GRMZM2G325850, GRMZM2G101545, GRMZM2G158625, GRMZM2G702976, GRMZM2G005486, GRMZM2G544469, GRMZM5G871018,
GRMZM2G391487, GRMZM2G031053, GRMZM2G180418, GRMZM2G026802, GRMZM2G115674, AC206349.2_FG002, GRMZM2G114816, GRMZM2G115481, GRMZM2G050126, GRMZM2G118286, GRMZM5G803153, GRMZM2G170388, GRMZM2G438253, GRMZM2G126170, AC217842.3_FG001, GRMZM2G029810, GRMZM5G848747, CNR3, GRMZM2G079925, GRMZM5G899202, GRMZM2G093781, GRMZM2G058884, GRMZM2G151254, GRMZM2G128731, GRMZM2G064949,
GRMZM2G160408, GRMZM2G085255, GRMZM5G834303, GRMZM2G086308, GRMZM2G036912, GRMZM2G178536, AC198506.3_FG001, GRMZM2G166212, GRMZM5G812923, GRMZM2G049895, GRMZM2G028726, GRMZM2G059260, GRMZM2G465723, GRMZM2G091243, GRMZM2G152135, GRMZM2G305267, GRMZM2G175882, GRMZM2G115825, GRMZM2G042506, AC208327.4_FG003, GRMZM2G003411, AC155434.2_FG001, GRMZM2G153383, GRMZM2G085885, GRMZM2G084583,
GRMZM2G159049, GRMZM5G862931, GRMZM2G052323, GRMZM2G363801, GRMZM2G163015, GRMZM2G131443, GRMZM2G357523, AC212068.4_FG005, AC235543.1_FG003, GRMZM5G802801, GRMZM2G417954, GRMZM2G055464, GRMZM2G135400, AC204325.3_FG003, GRMZM2G001160, GRMZM5G862643, GRMZM2G103647, GRMZM2G702059, GRMZM5G804579, GRMZM2G399136, GRMZM2G065050, GRMZM2G012399, GRMZM2G575746, GRMZM2G146518, GRMZM2G074687,
GRMZM2G004183, GRMZM5G807064, GRMZM2G033724, GRMZM5G875516, GRMZM2G071228, GRMZM2G017685, GRMZM2G704270, GRMZM2G111396, GRMZM2G124540, AC212023.4_FG004, GRMZM2G155733, GRMZM2G347027, GRMZM2G015355, GRMZM2G141009, GRMZM2G174083, GRMZM2G091578, GRMZM2G013814, GRMZM2G176537, GRMZM2G475678, GRMZM2G168985, GRMZM2G461907, GRMZM2G001956, GRMZM2G373779, GRMZM2G004468, GRMZM5G801019,
GRMZM2G040664, GRMZM2G083580, GRMZM2G161146, GRMZM2G458888, GRMZM2G475984, GRMZM2G153144, GRMZM2G425965, GRMZM2G046286, GRMZM2G077951, GRMZM2G043893, GRMZM2G087462, GRMZM2G133764, GRMZM2G076257, GRMZM5G889769, AC233899.1_FG002, GRMZM2G391312, GRMZM2G057642, GRMZM2G054007, GRMZM2G054689, GRMZM2G020996, GRMZM2G142150, GRMZM2G039968, GRMZM2G175875, GRMZM2G043353, GRMZM2G470981,
GRMZM2G329867, GRMZM2G000376, GRMZM2G016521, AC194022.3_FG014, GRMZM2G159431, GRMZM2G121269, GRMZM2G097190, GRMZM2G077406, GRMZM2G044824, GRMZM2G047774, GRMZM2G113400, GRMZM2G456618, GRMZM2G384913, GRMZM2G111189, GRMZM2G099239, GRMZM2G068959, GRMZM2G066902, GRMZM2G460576, AC205703.4_FG010, GRMZM2G354604, GRMZM2G009442, AC217351.3_FG010, GRMZM2G389462, GRMZM2G493160, GRMZM2G482935,
GRMZM2G038926, GRMZM2G373459, GRMZM2G115707, GRMZM2G147226, AC217264.3_FG005, GRMZM2G454581, GRMZM2G427014, GRMZM2G434317, GRMZM2G024548, GRMZM2G170842, GRMZM2G390773, GRMZM2G095492, GRMZM2G119921, GRMZM2G104017, GRMZM2G023257, GRMZM2G001131, AC202900.3_FG001, GRMZM2G433968, GRMZM2G103169, GRMZM2G141460, GRMZM2G083347, GRMZM5G828179, AC216815.3_FG004, GRMZM5G872750, AC217560.3_FG001,
GRMZM2G548261, GRMZM2G424181, GRMZM2G436226, GRMZM2G010286, GRMZM2G406043, GRMZM2G475683, GRMZM2G071307, GRMZM2G448739, GRMZM2G101472, GRMZM5G896145, GRMZM2G402242, GRMZM2G163120, GRMZM2G074956, GRMZM2G097032, GRMZM2G058410, GRMZM2G095646, GRMZM2G423486, GRMZM2G034471, GRMZM5G806975, GRMZM2G169089, GRMZM2G090576, GRMZM2G360455, GRMZM2G167463, GRMZM2G148831, GRMZM2G379348,
GRMZM2G350773, GRMZM2G140083, GRMZM2G702991, GRMZM2G019974, GRMZM2G138632, AC194863.3_FG006, GRMZM2G034672, AC199343.3_FG013, GRMZM2G013016, GRMZM2G154087, AC184771.4_FG003, AC207260.3_FG004, GRMZM2G392037, GRMZM2G048651, GRMZM2G066165, GRMZM2G047164, GRMZM2G301853, GRMZM5G836990, GRMZM2G035826, GRMZM2G156367, GRMZM2G102216, GRMZM2G121820, GRMZM2G321072, GRMZM2G170262, GRMZM2G102888,
GRMZM2G008611, GRMZM2G013855, GRMZM2G036832, GRMZM2G166109, GRMZM2G151689, GRMZM2G010091, GRMZM2G322866, GRMZM2G159397, AC233863.1_FG001, AC212859.3_FG008, GRMZM2G108258, GRMZM2G151309, AC199526.5_FG001, GRMZM2G065532, GRMZM2G117454, GRMZM2G436533, GRMZM2G403562, GRMZM2G703622, AC235548.1_FG002, GRMZM2G399901, GRMZM2G039900, GRMZM2G703371, GRMZM2G398559, GRMZM2G058754, GRMZM2G348873,
GRMZM2G315734, GRMZM2G021514, AC234521.1_FG006, GRMZM2G096431, GRMZM2G038674, GRMZM2G059711, GRMZM2G127546, GRMZM5G894518, GRMZM2G317823, GRMZM2G132442, GRMZM2G429669, GRMZM2G157933, AC191042.4_FG001, GRMZM2G051045, GRMZM2G102770, GRMZM2G334419, AC206999.1_FG002, GRMZM5G892627, GRMZM5G847505, GRMZM2G043636, GRMZM2G033198, GRMZM2G058414, GRMZM2G006763, GRMZM2G090469, GRMZM2G085113,
GRMZM2G473147, GRMZM5G870932, GRMZM2G134156, GRMZM2G012397, GRMZM2G027726, AC210211.3_FG006, GRMZM5G838352, GRMZM2G064344, GRMZM2G145715, GRMZM2G039776, GRMZM2G070912, GRMZM2G081577, GRMZM2G428096, GRMZM2G377690, GRMZM5G857930, GRMZM2G139977, GRMZM2G020957, AC189795.3_FG001, GRMZM2G375410, GRMZM5G872392, GRMZM2G027530, GRMZM2G124948, GRMZM2G382038, GRMZM2G703267, GRMZM2G428188,
GRMZM2G084806, GRMZM2G124911, GRMZM2G702950, GRMZM2G061398, GRMZM2G331779, GRMZM2G146948, GRMZM2G151452, GRMZM2G034428, GRMZM2G145752, GRMZM2G137108, GRMZM2G131998, GRMZM2G046407, AC191071.3_FG001, GRMZM2G350410, GRMZM2G094959, GRMZM2G001033, GRMZM2G425127, GRMZM2G153438, GRMZM2G357349, GRMZM2G467072, GRMZM2G542753, GRMZM2G097297, GRMZM2G103812, GRMZM2G395458, GRMZM2G395094,
GRMZM2G061156, GRMZM2G023811, GRMZM2G046583, GRMZM2G090669, GRMZM2G046076, GRMZM2G104829, GRMZM2G096806, GRMZM2G132862, GRMZM2G018885, GRMZM5G860469, GRMZM2G173424, GRMZM2G571942, GRMZM2G174785, GRMZM5G852801, AC166636.1_FG007, GRMZM2G429807, GRMZM2G018607, AC199790.4_FG013, AC226320.1_FG002, AC226552.2_FG001, GRMZM2G027007, GRMZM2G013114, GRMZM2G157357, GRMZM6G868472, GRMZM2G058491,
AC214503.3_FG004, AC206952.3_FG001, GRMZM2G379770, GRMZM2G310652, GRMZM2G044773, AC232289.2_FG006, GRMZM2G132028, AC204707.4_FG001, GRMZM2G093947, GRMZM2G027478, GRMZM2G087323, GRMZM2G168115, GRMZM2G073693, GRMZM2G329757, GRMZM2G165383, GRMZM2G062416, GRMZM2G130173, GRMZM2G110834, GRMZM5G858887, GRMZM2G043277, GRMZM2G136219, GRMZM2G407969, GRMZM2G438722, GRMZM2G076458, GRMZM2G012546,
GRMZM5G882708, GRMZM2G043141, GRMZM2G470694, GRMZM2G099669, GRMZM2G040947, GRMZM2G419473, GRMZM2G471579, GRMZM2G005444, GRMZM2G112003, GRMZM2G092190, GRMZM2G075227, GRMZM2G123511, GRMZM2G091278, GRMZM5G837869, GRMZM2G048455, GRMZM2G130224, GRMZM2G043855, AC211749.4_FG007, GRMZM2G409934, GRMZM5G888250, GRMZM2G166024, GRMZM2G019863, GRMZM2G173137, AC205532.3_FG001, GRMZM2G118385,
GRMZM2G038082, GRMZM2G063747, GRMZM6G945840, GRMZM5G871846, GRMZM2G131529, GRMZM2G034442, AC211325.4_FG003, GRMZM2G153769, GRMZM2G479834, GRMZM2G074818, GRMZM2G174274, GRMZM2G154496, GRMZM2G066169, AC202432.3_FG006, AC220970.4_FG002, GRMZM2G172376, GRMZM2G146246, GRMZM2G072589, GRMZM2G118743, GRMZM2G059663, GRMZM2G173729, GRMZM2G089959, GRMZM2G428413, GRMZM2G013318, GRMZM2G164165,
GRMZM2G546175, GRMZM2G459104, GRMZM2G138527, GRMZM2G023999, GRMZM2G158288, GRMZM2G020096, GRMZM2G428251, GRMZM2G017257, GRMZM2G326129, GRMZM5G834477, GRMZM2G165961, GRMZM2G073250, GRMZM2G110324, GRMZM2G054537, GRMZM2G121395, GRMZM2G361501, GRMZM2G001660, GRMZM2G045981, GRMZM2G127426, GRMZM2G047362, GRMZM2G416045, GRMZM2G025552, GRMZM2G051792, GRMZM2G134067, GRMZM2G054267,
GRMZM2G393057, GRMZM2G403151, GRMZM2G070034, GRMZM2G141978, GRMZM2G054916, GRMZM2G075153, GRMZM2G100454, GRMZM2G113203, AC214648.3_FG001, GRMZM2G306802, GRMZM2G113174, GRMZM2G011896, GRMZM2G702086, GRMZM5G800380, AC203159.3_FG009, GRMZM5G858609, GRMZM5G805485, GRMZM2G136072, mbd105, GRMZM2G078458, GRMZM2G361593, GRMZM2G374024, GRMZM2G465689, AF466202.2_FG012, GRMZM2G064603,
GRMZM2G381378, GRMZM5G805732, GRMZM2G107114, GRMZM2G032475, MIR397b, GRMZM2G141725, GRMZM2G329177, GRMZM5G840279, AC196025.3_FG002, GRMZM2G031718, GRMZM2G105219, GRMZM2G017528, GRMZM2G026562, AC214145.2_FG002, GRMZM2G089557, GRMZM2G048010, GRMZM2G090738, GRMZM5G899714, GRMZM5G886883, AC220976.4_FG004, GRMZM2G398781, GRMZM2G360023, GRMZM2G150950, GRMZM2G155432, GRMZM2G092923,
GRMZM2G012251, GRMZM2G031925, AC190589.2_FG002, GRMZM2G019583, GRMZM2G154664, GRMZM6G404540, GRMZM2G453148, GRMZM2G034647, GRMZM5G810312, GRMZM2G141185, GRMZM2G148940, AC219006.2_FG006, AC202129.3_FG001, AC182615.4_FG001, GRMZM2G524978, GRMZM2G049288, GRMZM2G044864, GRMZM2G057637, GRMZM5G866989, GRMZM2G019404, GRMZM2G015324, AC186743.4_FG003, AC187560.5_FG003, GRMZM2G378580, GRMZM5G851698
